One subsystem of 1755241.3 (emmamglass/ProbioticsAndWomensHealth), a genome-scale metabolic model of Anaerococcus nagyae: 10 reactions and 15 genes.
The model file names no subsystems; reactions are grouped by the subsystem or pathway that their identifiers have in BiGG, VMH, KEGG or MetaCyc, so a group may be only a fragment of its pathway.
Identifiers like vne:CFK40_06575 are KEGG genes, often of other species, which seem to stand in for this genome's matching genes.

- 5-Amino-6--5-phosphoribitylaminouracil + H2O → 4--1-D-Ribitylamino-5-aminouracil + Phosphate in the cytosol. 5-amino-6-(5-phosphoribitylamino)uracil phosphatase (EC 3.1.3.-, 3.1.3.104), encoded by vne:CFK40_06575 or lku:APS55_06645 or plut:EI981_14175 or fpn:ABE65_007360 or erm:EYR00_04730 or beo:BEH_21250 or vhl:BME96_04585 or rst:ATY39_01440.
- 3-4-dihydroxy-2-butanone4-phosphate + 4--1-D-Ribitylamino-5-aminouracil → 6-7-Dimethyl-8--1-D-ribityllumazine + 2 H2O + Phosphate + H+ in the cytosol. 5-amino-6-(D-ribitylamino)uracil butanedionetransferase (EC 2.5.1.78), encoded by apr:Apre_1158.
- H+ + 2 6-7-Dimethyl-8--1-D-ribityllumazine → Riboflavin + 4--1-D-Ribitylamino-5-aminouracil in the cytosol. 6,7-Dimethyl-8-(1-D-ribityl)lumazine:6,7-dimethyl-8-(1-D-ribityl) (EC 2.5.1.9), encoded by apr:Apre_1160.
- ATP + Riboflavin ⇌ ADP + FMN in the cytosol. ATP:riboflavin 5'-phosphotransferase (EC 2.7.1.26), encoded by sbr:SY1_23010 or apr:Apre_0613.
- H2O + FMN → Riboflavin + Phosphate + H+ in the cytosol. Fmn Hydrolase (EC 3.1.3.-, 3.1.3.102, 3.1.3.2), encoded by erm:EYR00_04730 or pep:AQ505_11845.
- ATP + FMN → PPi + FAD in the cytosol. ATP:FMN adenylyltransferase (EC 2.7.7.2), encoded by sbr:SY1_23010 or apr:Apre_0613.
- D-Ribulose5-phosphate → Formate + H+ + 3-4-dihydroxy-2-butanone4-phosphate in the cytosol. 3,4-Dihydroxy-2-butanone 4-phosphate synthase (EC 4.1.99.12), encoded by apr:Apre_1159.
- 3 H2O + GTP → 2,5-Diamino-6-(5'-phosphoribosylamino)-4-pyrimidineone + PPi + Formate + 3 H+ in the cytosol. GTP 7,8-8,9-dihydrolase (diphosphate-forming) (EC 3.5.4.25), encoded by apr:Apre_1159.
- H2O + H+ + 2,5-Diamino-6-(5'-phosphoribosylamino)-4-pyrimidineone → 5-Amino-6--5-phosphoribosylaminouracil + NH3 in the cytosol. 2,5-Diamino-6-hydroxy-4-(5-phosphoribosylamino)-pyrimidine 2-aminohydrolase (EC 3.5.4.26), encoded by apr:Apre_1161.
- NADP + 5-Amino-6--5-phosphoribitylaminouracil ⇌ NADPH + H+ + 5-Amino-6--5-phosphoribosylaminouracil in the cytosol. 5-Amino-6-(5-Phosphoribitylamino)Uracil:Nadp+ 1'-Oxidoreductase (EC 1.1.1.193), encoded by apr:Apre_1161.

Genes: vne:CFK40_06575, lku:APS55_06645, plut:EI981_14175, fpn:ABE65_007360, erm:EYR00_04730, beo:BEH_21250, vhl:BME96_04585, rst:ATY39_01440, apr:Apre_1158, pep:AQ505_11845, sbr:SY1_23010, apr:Apre_0613, apr:Apre_1159, apr:Apre_1160, apr:Apre_1161

Subsystem: Riboflavin metabolism